MapMan bin: Cell wall organisation > cutin and suberin > cuticular lipid formation > alkane-forming pathway > CER1-CER3 alkane-forming complex > electron supply module > NADH:cytochrome-b5 reductase (CBR)
Species: Zoysia japonica ssp. nagirizaki
Database: MapMan bin assignment (PLAZA 5.0)
Identifier: 21.9.1.7.1.3.1
Parent bin: Cell wall organisation > cutin and suberin > cuticular lipid formation > alkane-forming pathway > CER1-CER3 alkane-forming complex > electron supply module

Genes assigned to this bin (2):
- Zjn_sc00027.1.g06360.1.sm.mkhc
- Zjn_sc00012.1.g07580.1.sm.mkhc
